Organism: Oryza sativa ssp. indica
Source: MapMan bin assignment (PLAZA 5.0)

Genes assigned to this bin (1):
- OsR498G0611586600.01

MapMan bin: Coenzyme metabolism > iron-sulfur cluster assembly machinery > mitochondrial ISC system > transfer phase > assembly factor (IBA57)
Identifier: 7.11.2.2.4
Parent bin: Coenzyme metabolism > iron-sulfur cluster assembly machinery > mitochondrial ISC system > transfer phase
